L-serine biosynthesis in Penicillium digitatum PHI26

Class: Amino-acid biosynthesis. Proteins placed by automatic annotation (unreviewed entries).

Sub-pathway: L-serine from 3-phospho-D-glycerate
Step 1 of 3: phosphoglycerate dehydrogenase (EC 1.1.1.95); 2-oxoglutarate reductase (EC 1.1.1.399). Genes: PDIG_84520 (K9FVS9)
  (2R)-3-phosphoglycerate + NAD(+) = 3-phosphooxypyruvate + NADH + H(+) [RHEA:12641]
  (R)-2-hydroxyglutarate + NAD(+) = 2-oxoglutarate + NADH + H(+) [RHEA:49612]
Step 2 of 3: phosphoserine transaminase (EC 2.6.1.52). Genes: PDIG_46660 (K9GFJ1)
  O-phospho-L-serine + 2-oxoglutarate = 3-phosphooxypyruvate + L-glutamate [RHEA:14329]
  4-(phosphooxy)-L-threonine + 2-oxoglutarate = (R)-3-hydroxy-2-oxo-4-phosphooxybutanoate + L-glutamate [RHEA:16573]

Not placed at a step:
Other members. Genes: PDIG_04390 (K9GDG2)
